A KEGG organism pathway
Organism: Gordonia abscondita MP11Mi
The steps and any description are KEGG's general ones. This genome's genes are matched to them by orthology.
Only part of this genome's gene assignments is listed here.

Reactions
  3-Oxo-OPC8-CoA => OPC6-CoA. OPC6-CoA + Acetyl-CoA <=> CoA + 3-Oxo-OPC8-CoA (R07891, EC 2.3.1.16). Catalysed by acetyl-CoA acyltransferase: fadA5_2 (MP11Mi_08970).
  3-Oxo-OPC6-CoA => OPC4-CoA. OPC4-CoA + Acetyl-CoA <=> CoA + 3-Oxo-OPC6-CoA (R07895, EC 2.3.1.16). Catalysed by acetyl-CoA acyltransferase: fadA5_2.
  3-Oxo-OPC4-CoA => (+)-7-Isojasmonic acid CoA. (+)-7-Isojasmonic acid CoA + Acetyl-CoA <=> CoA + 3-Oxo-OPC4-CoA (R07899, EC 2.3.1.16). Catalysed by acetyl-CoA acyltransferase: fadA5_2.

Name of this pathway: alpha-Linolenic acid metabolism - Gordonia abscondita MP11Mi
KEGG pathway gabs00592
Class: Metabolism > Lipid metabolism
